# Multi-process regulation > Programmed Cell Death (PCD) system > PCD suppressor (BI-1)

Organism: Trochodendron aralioides
Source: MapMan bin assignment (PLAZA 5.0)

Genes assigned to this bin (4):
TAR629G3463 TAR004G0001 TAR375G0233 TAR374G0594

Identifier: 27.2.3
Parent bin: Multi-process regulation > Programmed Cell Death (PCD) system
